One subsystem of Lactobacillus otakiensis DSM 19908 = JCM 15040 (Tjmoutinho/Lactobacillus), a genome-scale metabolic model of Lentilactobacillus otakiensis DSM 19908 = JCM 15040: 6 reactions and 1 gene.
The model file names no subsystems; reactions are grouped by the subsystem or pathway that their identifiers have in BiGG, VMH, KEGG or MetaCyc, so a group may be only a fragment of its pathway.

- 4-Coumaroyl-CoA + Pelargonin <-> CoA + Pelargonidin 3-O-beta-D-glucoside 5-O-(6-coumaroyl-beta-D-glucoside) in the cytosol. hydroxycinnamoyl-CoA:anthocyanidin 3,5-diglucoside 5-O-glucoside-6'''-O-hydroxycinnamoyltransferase (EC 2.3.1.153), encoded by 1423780_._4_._peg_._2043.
- Caffeoyl-CoA + Cyanin <-> CoA + Cyanidin 3-glucoside 5-caffeoylglucoside in the cytosol. hydroxycinnamoyl-CoA:anthocyanidin 3,5-diglucoside 5-O-glucoside-6'''-O-hydroxycinnamoyltransferase (EC 2.3.1.153), encoded by 1423780_._4_._peg_._2043.
- Caffeoyl-CoA + Delphin <-> CoA + Delphinidin 3-glucoside 5-caffoyl-glucoside in the cytosol. hydroxycinnamoyl-CoA:anthocyanidin 3,5-diglucoside 5-O-glucoside-6'''-O-hydroxycinnamoyltransferase (EC 2.3.1.153), encoded by 1423780_._4_._peg_._2043.
- 4-Coumaroyl-CoA + Delphin <-> CoA + Delphinidin 3-O-beta-D-glucoside 5-O-(6-coumaroyl-beta-D-glucoside) in the cytosol. hydroxycinnamoyl-CoA:anthocyanidin 3,5-diglucoside 5-O-glucoside-6'''-O-hydroxycinnamoyltransferase (EC 2.3.1.153), encoded by 1423780_._4_._peg_._2043.
- Caffeoyl-CoA + Pelargonin <-> CoA + Pelargonidin 3-glucoside 5-caffeoylglucoside in the cytosol. hydroxycinnamoyl-CoA:anthocyanidin 3,5-diglucoside 5-O-glucoside-6'''-O-hydroxycinnamoyltransferase (EC 2.3.1.153), encoded by 1423780_._4_._peg_._2043.
- 4-Coumaroyl-CoA + Cyanin <-> CoA + Cyanidin 3-O-beta-D-glucoside 5-O-(6-coumaroyl-beta-D-glucoside) in the cytosol. hydroxycinnamoyl-CoA:anthocyanidin 3,5-diglucoside 5-O-glucoside-6'''-O-hydroxycinnamoyltransferase (EC 2.3.1.153), encoded by 1423780_._4_._peg_._2043.

Subsystem: Anthocyanin biosynthesis